# Cell wall organisation > pectin > homogalacturonan > modification and degradation > pectin methylesterase

Organism: Lactuca sativa
Source: MapMan bin assignment (PLAZA 5.0)

Genes assigned to this bin (58):
- Lsat_1_v5_gn_0_46160
- Lsat_1_v5_gn_1_39241
- Lsat_1_v5_gn_1_39261
- Lsat_1_v5_gn_1_39301
- Lsat_1_v5_gn_1_39321
- Lsat_1_v5_gn_1_41401
- Lsat_1_v5_gn_1_51900
- Lsat_1_v5_gn_1_52421
- Lsat_1_v5_gn_1_52601
- Lsat_1_v5_gn_2_128741
- Lsat_1_v5_gn_2_128761
- Lsat_1_v5_gn_2_128781
- Lsat_1_v5_gn_2_128920
- Lsat_1_v5_gn_2_136060
- Lsat_1_v5_gn_2_64961
- Lsat_1_v5_gn_3_127861
- Lsat_1_v5_gn_3_127881
- Lsat_1_v5_gn_3_21660
- Lsat_1_v5_gn_3_23221
- Lsat_1_v5_gn_3_23241
- Lsat_1_v5_gn_3_23261
- Lsat_1_v5_gn_3_99700
- Lsat_1_v5_gn_4_169720
- Lsat_1_v5_gn_4_3841
- Lsat_1_v5_gn_4_91821
- Lsat_1_v5_gn_4_92001
- Lsat_1_v5_gn_4_92341
- Lsat_1_v5_gn_4_92360
- Lsat_1_v5_gn_4_92381
- Lsat_1_v5_gn_5_119180
- Lsat_1_v5_gn_5_130160
- Lsat_1_v5_gn_5_137700
- Lsat_1_v5_gn_5_137740
- Lsat_1_v5_gn_5_137800
- Lsat_1_v5_gn_5_138221
- Lsat_1_v5_gn_5_138261
- Lsat_1_v5_gn_5_138960
- Lsat_1_v5_gn_5_190321
- Lsat_1_v5_gn_5_67861
- Lsat_1_v5_gn_6_111320
- Lsat_1_v5_gn_6_111381
- Lsat_1_v5_gn_6_16320
- Lsat_1_v5_gn_6_17860
- Lsat_1_v5_gn_6_60480
- Lsat_1_v5_gn_7_72920
- Lsat_1_v5_gn_7_74120
- Lsat_1_v5_gn_7_8540
- Lsat_1_v5_gn_7_92461
- Lsat_1_v5_gn_8_11581
- Lsat_1_v5_gn_8_144820
- Lsat_1_v5_gn_8_164460
- Lsat_1_v5_gn_8_45100
- Lsat_1_v5_gn_8_5100
- Lsat_1_v5_gn_8_8901
- Lsat_1_v5_gn_9_2560
- Lsat_1_v5_gn_9_52381
- Lsat_1_v5_gn_9_52461
- Lsat_1_v5_gn_9_5581

Identifier: 21.3.1.2.1
Parent bin: Cell wall organisation > pectin > homogalacturonan > modification and degradation
